Menaquinone biosynthesis in Corynebacterium otitidis ATCC 51513

Class: Quinol/quinone metabolism. Proteins placed by automatic annotation (unreviewed entries).

Sub-pathway: menaquinol from 1,4-dihydroxy-2-naphthoate
Step 1 of 2: 1,4-dihydroxy-2-naphthoate polyprenyltransferase (EC 2.5.1.74). Genes: menA (HMPREF9719_01589, I7KK48)
  an all-trans-polyprenyl diphosphate + 1,4-dihydroxy-2-naphthoate + H(+) = a 2-demethylmenaquinol + CO2 + diphosphate [RHEA:26478]
Step 2 of 2: demethylmenaquinone methyltransferase (EC 2.1.1.163). Genes: menG (HMPREF9719_01583, I7JWU7)
  a 2-demethylmenaquinol + S-adenosyl-L-methionine = a menaquinol + S-adenosyl-L-homocysteine + H(+) [RHEA:42640]

Not placed at a step:
Member: o-succinylbenzoate synthase (EC 4.2.1.113). Genes: menC (HMPREF9719_01586, K0YEJ8)
  (1R,6R)-6-hydroxy-2-succinyl-cyclohexa-2,4-diene-1-carboxylate = 2-succinylbenzoate + H2O [RHEA:10196]
Member: 2-succinyl-5-enolpyruvyl-6-hydroxy-3-cyclohexene-1-carboxylic-acid synthase (EC 2.2.1.9). Genes: menD (HMPREF9719_01585, I7LCN9)
  isochorismate + 2-oxoglutarate + H(+) = 5-enolpyruvoyl-6-hydroxy-2-succinyl-cyclohex-3-ene-1-carboxylate + CO2 [RHEA:25593]
Member: 1,4-dihydroxy-2-naphthoyl-CoA synthase (EC 4.1.3.36). Genes: menB (HMPREF9719_01587, I7L9W1)
  2-succinylbenzoyl-CoA + H(+) = 1,4-dihydroxy-2-naphthoyl-CoA + H2O [RHEA:26562]
